Organism: Homo sapiens
Category: Metabolite Pathway / Drug Action

## Reactions among these elements
1. Guanosine triphosphate => Guanosine diphosphate; catalyst: Guanine nucleotide-binding protein alpha-beta-gamma (GNAS, GNGT1, GNB1)

## Proteins
Myosin light chain kinase, smooth muscle (MYLK, Q15746); Adenylate cyclase type 9 (ADCY9, O60503); Beta-2 adrenergic receptor (ADRB2, P07550); Myosin light chain 3 (MYL3, P08590); Inositol 1,4,5-trisphosphate receptor type 1 (ITPR1, Q14643); Voltage-dependent L-type calcium channel subunit beta-1 (CACNB1, Q02641); Voltage-dependent L-type calcium channel subunit alpha-1C (CACNA1C, Q13936); Intermediate conductance calcium-activated potassium channel protein 4 (KCNN4, O15554); ATP-binding cassette sub-family C member 8 (ABCC8, Q09428); ATP-sensitive inward rectifier potassium channel 8 (KCNJ8, Q15842); ATP-sensitive inward rectifier potassium channel 11 (KCNJ11, Q14654); ATP-binding cassette sub-family C member 9 (ABCC9, O60706); Guanine nucleotide-binding protein G(I)/G(S)/G(T) subunit beta-1 (GNB1, P62873); Guanine nucleotide-binding protein G(I)/G(S)/G(O) subunit gamma-12 (GNG12, Q9UBI6); Voltage-dependent calcium channel subunit alpha-2/delta-1 (CACNA2D1, P54289); Calmodulin; Phospholipase; Kinase

## Genes in the diagram
PRKAR1A, PRKAR2A, PRKCA, PPP1CB, CALM1, PLCB1

## Compounds and other labels in the diagram
Calcium; diacylglycerol; Guanosine diphosphate; Guanosine triphosphate; Guanosine triphosphate adenosine; Inhibition; Inositol 1,4,5-trisphosphate; Magnesium; Manganese; Phosphate; Phosphatidylinositol 4,5-bisphosphate; Potassium; Protein; Ritodrine; Triphosphate

## Description
Ritodrine is a adrenergic beta agonist used for the treatment and prophylaxis of premature labour. Beta-2 adrenergic receptors are located at sympathetic neuroeffector junctions of many organs, including uterus. Ritodrine is beta-2 adrenergic agonist. It stimulates beta-2 adrenergic receptor, increases cAMP level and decreases intracellular calcium concentration. The decrease of calcium concentration leads to a relaxation of uterine smooth muscle and, therefore, a decrease in premature uterine contractions. Ritodrine binds to receptors on outer membrane of myometrial cells. Once ritodrine is administered and it binds to the beta-2 adrenergic receptor, the G protein signalling cascade begins. The alpha and beta/gamma subunits of the G protein separate and GDP is replaced with GTP on the alpha subunit. This alpha subunit then activates adenylyl cyclase which converts ATP to cAMP. cAMP then activates protein kinase A (PKA) which in turn phosphorylates targets and inhibits MLCK through decreased calcium levels causing muscle relaxation. PKA can phosphorylate certain Gq-coupled receptors as well as phospholipase C (PLC) and thereby inhibit G protein-coupled receptor (GPCR) -PLC-mediated phosphoinositide (PI) generation, and thus calcium flux. PKA phosphorylates the inositol 1,4,5-trisphosphate (IP3) receptor to reduce its affinity for IP3 and further limit calcium mobilization. PKA phosphorylates myosin light chain kinase (MLCK) and decreases its affinity to calcium calmodulin, thus reducing activity and myosin light chain (MLC) phosphorylation. Inhibits the phosphorylation of myosin. There are two mechanisms by which KCa++ channels can be activated in these cells, the first being when PKA also phosphorylates KCa++ channels in ASM, increasing their open-state probability (and therefore K+ efflux) and promoting hyperpolarization, and the second being directly by the G proteins by direct gating. Phosphorylation of ATP-sensitive potassium channels occurs as well. Since myosine light chain kinase is not activated, Serine/threonine-protein phosphatase continues to dephosphorylate myosin LC-P, and more cannot be synthesized so myosin remains unbound from actin causing muscle relaxation. This relaxation of the smooth muscles in the uterus causes the uterine muscles to relax which causes a decrease in premature contractions, effectively treating premature labour. In summary, ritodrine is able to complete this through its activation of beta-2 adrenergic receptors, activation of ATP-sensitive potassium channels, and activation of calcium activated potassium channels. Ritodrine is typically administered via intravenous injection, or as an oral tablet. Some side effects of using ritodrine may include chest pain or tightness, dizziness or lightheadedness, flushed and dry skin, and increased urination.

## References
PMID 29126136, PMID 12648290, PMID 7705467, PMID 3417683, PMID 3357795, PMID 2789520, PMID 10198165, PMID 8575746, PMID 9160829, PMID 6385987, PMID 7925473

Pathway: Ritodrine B2-Adrenergic Myometrial Smooth Muscle Relaxation Action Pathway (SMP0126043, PW127618)